Organism: Barnesiella viscericola DSM 18177 C46, genome GCF_000512915.1 (Bacteroidota); 6 of 8 orthologous groups of one pathway present.

- Zwf, Glucose-6-phosphate dehydrogenase (COG0364; EC 1.1.1.49): BARVI_RS04940 (WP_025278168.1, 507 aa)
- Pgl, 6-phosphogluconolactonase (COG0363; EC 3.1.1.31): BARVI_RS04945 (WP_025278169.1, 241 aa), BARVI_RS07505 (WP_025278640.1, 270 aa), BARVI_RS07510 (WP_025278641.1, 660 aa)
- Gnd, 6-phosphogluconate dehydrogenase (COG0362; EC 1.1.1.44): BARVI_RS04935 (WP_025278167.1, 492 aa)
- Rpe, Ribulose-5-phosphate 3-epimerase (COG0036; EC 5.1.3.1): BARVI_RS04055 (WP_025277997.1, 216 aa)
- RpiB, Ribose 5-phosphate isomerase B (COG0698; EC 5.3.1.6): BARVI_RS09000 (WP_025278920.1, 151 aa)
- TktA, Transketolase (COG0021; EC 2.2.1.1): BARVI_RS05315 (WP_025278241.1, 677 aa)
Not found in this genome: RpiA (COG0120), TalB (COG0176)

Pathway or system: Pentose phosphate pathway.
